ecModel_batch_curated (Yeast-Species-GEMs, ec_Zygosaccharomyces_rouxii_GEM): Alanine, aspartate and glutamate metabolism
Organism: Zygosaccharomyces rouxii
45 reactions and 24 genes.

1. alanine glyoxylate aminotransferase (r_0156), EC 2.6.1.44
   glyoxylate + L-alanine => L-glycine + pyruvate  (cytoplasm)
   Genes: C5DX89_ZYGRC

2. adenylosuccinate lyase (AICAR) (No1) (r_0151No1)
   5'-phosphoribosyl-4-(N-succinocarboxamide)-5-aminoimidazole + 0.00015964 prot_C5DRF1 => AICAR + fumarate  (cytoplasm)
   Genes: C5DRF1_ZYGRC

3. argininosuccinate lyase (reversible) (r_0207_REV), EC 4.3.2.1
   fumarate + L-arginine => (N(omega)-L-arginino)succinic acid  (cytoplasm)
   Genes: C5E1R5_ZYGRC

4. argininosuccinate lyase (r_0207), EC 4.3.2.1
   (N(omega)-L-arginino)succinic acid => fumarate + L-arginine  (cytoplasm)
   Genes: C5E1R5_ZYGRC

5. adenylosuccinate lyase (reversible) (No1) (r_0152_REVNo1)
   AMP + fumarate + 0.00015964 prot_C5DRF1 => adenylo-succinate  (cytoplasm)
   Genes: C5DRF1_ZYGRC

6. adenylosuccinate lyase (No1) (r_0152No1)
   adenylo-succinate + 0.00015964 prot_C5DRF1 => AMP + fumarate  (cytoplasm)
   Genes: C5DRF1_ZYGRC

7. argininosuccinate synthase (reversible) (r_0208_REV), EC 6.3.4.5
   (N(omega)-L-arginino)succinic acid + AMP + diphosphate + H+ => ATP + L-aspartate + L-citrulline  (cytoplasm)
   Genes: C5DPR0_ZYGRC

8. argininosuccinate synthase (r_0208), EC 6.3.4.5
   ATP + L-aspartate + L-citrulline => (N(omega)-L-arginino)succinic acid + AMP + diphosphate + H+  (cytoplasm)
   Genes: C5DPR0_ZYGRC

9. asparagine synthase (glutamine-hydrolysing) (r_0211), EC 6.3.5.4
   ATP + H2O + L-aspartate + L-glutamine => AMP + diphosphate + H+ + L-asparagine + L-glutamate  (cytoplasm)
   Genes: C5DQZ1_ZYGRC

10. L-asparaginase (r_0679), EC 3.5.1.1
   H2O + L-asparagine => ammonium + L-aspartate  (cytoplasm)
   Genes: C5DW00_ZYGRC

11. aspartate carbamoyltransferase (r_0214), EC 2.1.3.2, 6.3.5.5
   carbamoyl phosphate + L-aspartate => H+ + N-carbamoyl-L-aspartate + phosphate  (cytoplasm)
   Genes: C5E152_ZYGRC or C5DV24_ZYGRC

12. adenylosuccinate synthase (No1) (r_0153No1)
   GTP + IMP + L-aspartate + 5.0505e-05 prot_C5DYR7 => adenylo-succinate + GDP + 2 H+ + phosphate  (cytoplasm)
   Genes: PURA_ZYGRC

13. aspartate transaminase (arm) (arm_r_0216)
   2-oxoglutarate + L-aspartate => pmet_r_0216  (cytoplasm)
   Genes: C5DRL3_ZYGRC or C5DZC7_ZYGRC

14. aspartate transaminase (No1) (r_0216No1)
   pmet_r_0216 + 8.6266e-07 prot_C5DRL3 => L-glutamate + oxaloacetate  (cytoplasm)
   Genes: C5DRL3_ZYGRC

15. glutamate decarboxylase (No1) (r_0469No1)
   H+ + L-glutamate + 3.6075e-05 prot_C5DYG4 => CO2 + gamma-aminobutyrate  (cytoplasm)
   Genes: C5DYG4_ZYGRC

16. 4-aminobutyrate transaminase (r_0068), EC 2.6.1.19
   2-oxoglutarate + gamma-aminobutyrate => L-glutamate + succinic semialdehyde  (cytoplasm)
   Genes: C5DNW2_ZYGRC

17. glutamate dehydrogenase (NAD) (No1) (r_0470No1)
   H2O + L-glutamate + NAD + 1.1574e-05 prot_C5DTM8 => 2-oxoglutarate + ammonium + H+ + NADH  (cytoplasm)
   Genes: C5DTM8_ZYGRC

18. glutamate dehydrogenase (NADP) (r_0471), EC 1.4.1.4
   2-oxoglutarate + ammonium + H+ + NADPH => H2O + L-glutamate + NADP(+)  (cytoplasm)
   Genes: ZYRO0C00396g

19. glutamine synthetase (No1) (r_0476No1)
   ammonium + ATP + L-glutamate + 3.9124e-05 prot_C5E113 => ADP + H+ + L-glutamine + phosphate  (cytoplasm)
   Genes: C5E113_ZYGRC

20. carbamoyl-phosphate synthase (glutamine-hydrolysing) (r_0250), EC 2.1.3.2, 6.3.5.5
   2 ATP + bicarbonate + H2O + L-glutamine => 2 ADP + carbamoyl phosphate + 2 H+ + L-glutamate + phosphate  (cytoplasm)
   Genes: (C5E152_ZYGRC and C5DYE0_ZYGRC) or (C5DV24_ZYGRC and C5DYE0_ZYGRC)

21. aspartate transaminase (reversible) (arm) (arm_r_0216_REV)
   L-glutamate + oxaloacetate => pmet_r_0216_REV  (cytoplasm)
   Genes: C5DRL3_ZYGRC or C5DZC7_ZYGRC

22. aspartate transaminase (reversible) (No1) (r_0216_REVNo1)
   4.8393e-07 prot_C5DRL3 + pmet_r_0216_REV => 2-oxoglutarate + L-aspartate  (cytoplasm)
   Genes: C5DRL3_ZYGRC

23. glutamate synthase (NADH2) (r_0472), EC 1.4.1.14
   2-oxoglutarate + H+ + L-glutamine + NADH => 2 L-glutamate + NAD  (cytoplasm)
   Genes: C5DQS4_ZYGRC

24. L-erythro-4-hydroxyglutamate:2-oxoglutarate aminotransferase (No1) (r_0681No1)
   2-oxoglutarate + erythro-4-hydroxy-L-glutamic acid + 8.6266e-07 prot_C5DRL3 => 4-hydroxy-2-oxoglutarate + L-glutamate  (cytoplasm)
   Genes: C5DRL3_ZYGRC

25. aspartate transaminase (reversible) (No2) (r_0216_REVNo2)
   4.8393e-07 prot_C5DZC7 + pmet_r_0216_REV => 2-oxoglutarate + L-aspartate  (cytoplasm)
   Genes: C5DZC7_ZYGRC

26. glutamine-fructose-6-phosphate transaminase (r_0477), EC 2.6.1.16
   D-fructose 6-phosphate + L-glutamine => alpha-D-glucosamine 6-phosphate + L-glutamate  (cytoplasm)
   Genes: ZYRO0G03322g

27. phosphoribosylpyrophosphate amidotransferase (No1) (r_0915No1)
   H2O + L-glutamine + PRPP + 0.0023148 prot_C5DVJ1 => 5-phosphoribosylamine + diphosphate + L-glutamate  (cytoplasm)
   Genes: C5DVJ1_ZYGRC

28. succinate-semialdehyde dehydrogenase (NADP) (arm) (arm_r_1023)
   H2O + NADP(+) + succinic semialdehyde => pmet_r_1023  (cytoplasm)
   Genes: ZYRO0G08932g or C5DPN0_ZYGRC

29. succinate-semialdehyde dehydrogenase (NADP) (No1) (r_1023No1)
   pmet_r_1023 + 1.5783e-06 prot_C5E016 => 2 H+ + NADPH + succinate  (cytoplasm)
   Genes: ZYRO0G08932g

30. succinate-semialdehyde dehydrogenase (NADP) (No2) (r_1023No2)
   pmet_r_1023 + 1.5783e-06 prot_C5DPN0 => 2 H+ + NADPH + succinate  (cytoplasm)
   Genes: C5DPN0_ZYGRC

31. aspartate transaminase (No2) (r_0216No2)
   pmet_r_0216 + 8.6266e-07 prot_C5DZC7 => L-glutamate + oxaloacetate  (cytoplasm)
   Genes: C5DZC7_ZYGRC

32. L-alanine transaminase (r_0674), EC 2.6.1.2
   2-oxoglutarate + L-alanine => L-glutamate + pyruvate  (mitochondrion)
   Genes: ZYRO0C01628g

33. L-alanine transaminase (reversible) (r_0674_REV), EC 2.6.1.2
   L-glutamate + pyruvate => 2-oxoglutarate + L-alanine  (mitochondrion)
   Genes: ZYRO0C01628g

34. L-erythro-4-hydroxyglutamate:2-oxoglutarate aminotransferase (No1) (r_0682No1)
   2-oxoglutarate [mitochondrion] + erythro-4-hydroxy-L-glutamic acid [mitochondrion] + 8.6266e-07 prot_C5DZC7 [cytoplasm] => 4-hydroxy-2-oxoglutarate [mitochondrion] + L-glutamate [mitochondrion]
   Genes: C5DZC7_ZYGRC

35. aspartate transaminase (No1) (r_0217No1)
   L-glutamate [mitochondrion] + oxaloacetate [mitochondrion] + 4.8393e-07 prot_C5DZC7 [cytoplasm] => 2-oxoglutarate [mitochondrion] + L-aspartate [mitochondrion]
   Genes: C5DZC7_ZYGRC

36. 1-pyrroline-5-carboxylate dehydrogenase (reversible) (No1) (r_0012_REVNo1)
   H+ [mitochondrion] + L-glutamate [mitochondrion] + NADH [mitochondrion] + 0.00018519 prot_C5E0Z8 [cytoplasm] => 1-pyrroline-5-carboxylate [mitochondrion] + 2 H2O [mitochondrion] + NAD [mitochondrion]
   Genes: C5E0Z8_ZYGRC

37. 1-pyrroline-5-carboxylate dehydrogenase (No1) (r_0012No1)
   1-pyrroline-5-carboxylate [mitochondrion] + 2 H2O [mitochondrion] + NAD [mitochondrion] + 0.00018519 prot_C5E0Z8 [cytoplasm] => H+ [mitochondrion] + L-glutamate [mitochondrion] + NADH [mitochondrion]
   Genes: C5E0Z8_ZYGRC

38. aspartate transaminase (No1) (r_0218No1)
   2-oxoglutarate [peroxisome] + L-aspartate [peroxisome] + 8.6266e-07 prot_C5DRL3 [cytoplasm] => L-glutamate [peroxisome] + oxaloacetate [peroxisome]
   Genes: C5DRL3_ZYGRC

39. tyrosine transaminase (No1) (r_1065No1)
   3-(4-hydroxyphenyl)pyruvate [peroxisome] + L-glutamate [peroxisome] + 1.9841e-05 prot_C5DRL3 [cytoplasm] => 2-oxoglutarate [peroxisome] + L-tyrosine [peroxisome]
   Genes: C5DRL3_ZYGRC

40. L-erythro-4-hydroxyglutamate:2-oxoglutarate aminotransferase (No1) (r_0683No1)
   2-oxoglutarate [peroxisome] + erythro-4-hydroxy-L-glutamic acid [peroxisome] + 8.6266e-07 prot_C5DRL3 [cytoplasm] => 4-hydroxy-2-oxoglutarate [peroxisome] + L-glutamate [peroxisome]
   Genes: C5DRL3_ZYGRC

41. aspartate transaminase (reversible) (No1) (r_0218_REVNo1)
   L-glutamate [peroxisome] + oxaloacetate [peroxisome] + 4.8393e-07 prot_C5DRL3 [cytoplasm] => 2-oxoglutarate [peroxisome] + L-aspartate [peroxisome]
   Genes: C5DRL3_ZYGRC

42. L-1-pyrroline-3-hydroxy-5-carboxylate dehydrogenase (No1) (r_0672No1)
   1-pyrroline-3-hydroxy-5-carboxylic acid [mitochondrion] + 2 H2O [mitochondrion] + NAD [mitochondrion] + 0.00018519 prot_C5E0Z8 [cytoplasm] => erythro-4-hydroxy-L-glutamic acid [mitochondrion] + H+ [mitochondrion] + NADH [mitochondrion]
   Genes: C5E0Z8_ZYGRC

43. L-1-pyrroline-3-hydroxy-5-carboxylate dehydrogenase (reversible) (No1) (r_0672_REVNo1)
   erythro-4-hydroxy-L-glutamic acid [mitochondrion] + H+ [mitochondrion] + NADH [mitochondrion] + 0.00018519 prot_C5E0Z8 [cytoplasm] => 1-pyrroline-3-hydroxy-5-carboxylic acid [mitochondrion] + 2 H2O [mitochondrion] + NAD [mitochondrion]
   Genes: C5E0Z8_ZYGRC

44. L-4-hydroxyglutamate semialdehyde dehydrogenase (reversible) (No1) (r_0673_REVNo1)
   erythro-4-hydroxy-L-glutamic acid [mitochondrion] + 2 H+ [mitochondrion] + NADH [mitochondrion] + 0.00018519 prot_C5E0Z8 [cytoplasm] => H2O [mitochondrion] + L-4-hydroxyglutamic semialdehyde [mitochondrion] + NAD [mitochondrion]
   Genes: C5E0Z8_ZYGRC

45. L-4-hydroxyglutamate semialdehyde dehydrogenase (No1) (r_0673No1)
   H2O [mitochondrion] + L-4-hydroxyglutamic semialdehyde [mitochondrion] + NAD [mitochondrion] + 0.00018519 prot_C5E0Z8 [cytoplasm] => erythro-4-hydroxy-L-glutamic acid [mitochondrion] + 2 H+ [mitochondrion] + NADH [mitochondrion]
   Genes: C5E0Z8_ZYGRC

Genes: C5DNW2_ZYGRC, C5DX89_ZYGRC, C5E1R5_ZYGRC, C5DPR0_ZYGRC, C5DQZ1_ZYGRC, C5E152_ZYGRC, C5DV24_ZYGRC, C5DYE0_ZYGRC, ZYRO0C00396g, C5DQS4_ZYGRC, ZYRO0G03322g, ZYRO0C01628g, C5DW00_ZYGRC, C5E0Z8_ZYGRC, C5DRF1_ZYGRC, PURA_ZYGRC, C5DRL3_ZYGRC, C5DZC7_ZYGRC, C5DYG4_ZYGRC, C5DTM8_ZYGRC, C5E113_ZYGRC, C5DVJ1_ZYGRC, ZYRO0G08932g, C5DPN0_ZYGRC